# Phytohormone action > salicylic acid > biosynthesis

Organism: Chara braunii
Source: MapMan bin assignment (PLAZA 5.0)

Phytohormone action > salicylic acid > biosynthesis > isochorismate synthase (1):
CBR_g48051

Identifier: 11.8.1
Parent bin: Phytohormone action > salicylic acid
Child terms with annotated genes: Phytohormone action > salicylic acid > biosynthesis > isochorismate synthase (1)
